# Predicted complex HK2-HK3
Organism: Homo sapiens
Complex Portal accession: CPX-24355

Components:
- HK2 (Hexokinase-2, UniProt P52789)
- HK3 (Hexokinase-3, UniProt P52790)

hu.MAP: huMAP3_02064.1
Evidence: machine learning method evidence used in automatic assertion (ECO:0008004)